Carbon fixation pathways in prokaryotes - Brevibacillus agri
KEGG pathway bagr00720
Organism: Brevibacillus agri (Prokaryotes > Bacteria > Bacilli > Brevibacillus)
The steps and any description are KEGG's general ones. This genome's genes are matched to them by orthology.
Only part of this genome's gene assignments is listed here.
Class: Metabolism > Energy metabolism

## Phosphate acetyltransferase-acetate kinase pathway, acetyl-CoA => acetate (module M00579, complete in this genome)
1. Acetyl-CoA <=> Acetyl phosphate. Acetyl-CoA + Orthophosphate <=> CoA + Acetyl phosphate (R00230, EC 2.3.1.8). Catalysed by putative phosphotransacetylase: BA6348_04325, BA6348_25040.
2. Acetyl phosphate <=> Acetate. ATP + Acetate <=> ADP + Acetyl phosphate (R00315, EC 2.7.2.1). Catalysed by acetate kinase: BA6348_06720.

## Reductive citrate cycle (Arnon-Buchanan cycle) (module M00173, partly present)
1. Acetyl-CoA => Pyruvate. 2 Reduced ferredoxin + Acetyl-CoA + CO2 + 2 H+ <=> 2 Oxidized ferredoxin + Pyruvate + CoA (R01196, EC 1.2.7.11). Catalysed by 2-oxoglutarate/2-oxoacid ferredoxin oxidoreductase subunit alpha: BA6348_13660; 2-oxoglutarate/2-oxoacid ferredoxin oxidoreductase subunit beta: BA6348_13665.
2. Pyruvate => Phosphoenolpyruvate. Reaction R00199 or R00206.
3. Phosphoenolpyruvate => Oxaloacetate. Reaction R00345.
  Alternative to steps 2-3: Pyruvate => Oxaloacetate. ATP + Pyruvate + HCO3- <=> ADP + Orthophosphate + Oxaloacetate (R00344, EC 6.4.1.1). Catalysed by pyruvate carboxylase: pyc (BA6348_10540).
4. Oxaloacetate => (S)-Malate. (S)-Malate + NAD+ <=> Oxaloacetate + NADH + H+ (R00342, EC 1.1.1.37). Catalysed by malate dehydrogenase: mdh (BA6348_04375), mdh (BA6348_21995), mdh (BA6348_25025).
5. (S)-Malate <=> Fumarate. (S)-Malate <=> Fumarate + H2O (R01082, EC 4.2.1.2). Catalysed by fumarate hydratase, class I: BA6348_18340; fumarate hydratase, class II: fumC (BA6348_04030).
6. Fumarate <=> Succinate. Quinone + Succinate <=> Hydroquinone + Fumarate (R02164, EC 1.3.5.1). Catalysed by succinate dehydrogenase flavoprotein subunit: BA6348_20435; succinate dehydrogenase iron-sulfur subunit: BA6348_20430; succinate dehydrogenase cytochrome b subunit: BA6348_20440.
7. Succinate => Succinyl-CoA. ATP + Succinate + CoA <=> ADP + Orthophosphate + Succinyl-CoA (R00405, EC 6.2.1.5). Catalysed by succinyl-CoA synthetase alpha subunit: BA6348_13155; succinyl-CoA synthetase beta subunit: BA6348_13150.
8. Succinyl-CoA => 2-Oxoglutarate. 2 Reduced ferredoxin + Succinyl-CoA + CO2 + 2 H+ <=> 2 Oxidized ferredoxin + 2-Oxoglutarate + CoA (R01197, EC 1.2.7.11, 1.2.7.3). Catalysed by 2-oxoglutarate/2-oxoacid ferredoxin oxidoreductase subunit alpha: BA6348_13660; 2-oxoglutarate/2-oxoacid ferredoxin oxidoreductase subunit beta: BA6348_13665.
9. 2-Oxoglutarate => Isocitrate. Isocitrate + NADP+ <=> 2-Oxoglutarate + CO2 + NADPH + H+ (R00267, EC 1.1.1.42). Catalysed by isocitrate dehydrogenase: BA6348_22000.
10. Isocitrate => cis-Aconitate. Isocitrate <=> cis-Aconitate + H2O (R01900, EC 4.2.1.3). Catalysed by aconitate hydratase: acnA (BA6348_09920).
11. cis-Aconitate => Citrate. Citrate <=> cis-Aconitate + H2O (R01325, EC 4.2.1.3). Catalysed by aconitate hydratase: acnA.
12. Citrate => (3S)-Citryl-CoA. Reaction R01322.
13. (3S)-Citryl-CoA => Oxaloacetate + Acetyl-CoA. Reaction R00354.

## Further reactions
  Acetyl-CoA => Malonyl-CoA. ATP + Acetyl-CoA + HCO3- <=> ADP + Orthophosphate + Malonyl-CoA (R00742, EC 6.4.1.2). Catalysed by acetyl-CoA carboxylase, biotin carboxylase subunit: BA6348_11820, accC (BA6348_15725), accC (BA6348_17440); acetyl-CoA carboxylase carboxyl transferase subunit alpha: BA6348_22085; acetyl-CoA carboxylase carboxyl transferase subunit beta: BA6348_22090; acetyl-CoA carboxylase biotin carboxyl carrier protein: BA6348_11825, BA6348_15730, accB (BA6348_15755), accB (BA6348_17445).
  (S)-Methylmalonyl-CoA => (R)-Methylmalonyl-CoA. (R)-Methylmalonyl-CoA <=> (S)-Methylmalonyl-CoA (R02765, EC 5.1.99.1). Catalysed by methylmalonyl-CoA/ethylmalonyl-CoA epimerase: mce (BA6348_17245).
  (R)-Methylmalonyl-CoA <=> Succinyl-CoA (R00833, EC 5.4.99.2). Catalysed by methylmalonyl-CoA mutase: BA6348_15745, BA6348_15750.
  Acetoacetyl-CoA => Acetyl-CoA. 2 Acetyl-CoA <=> CoA + Acetoacetyl-CoA (R00238, EC 2.3.1.9). Catalysed by acetyl-CoA C-acetyltransferase: BA6348_04770, BA6348_04990, BA6348_06490, BA6348_18100, BA6348_20530.
  Acetate => Acetyl-CoA. ATP + Acetate + CoA <=> AMP + Diphosphate + Acetyl-CoA (R00235, EC 6.2.1.1). Catalysed by acetyl-CoA synthetase: BA6348_16115, BA6348_18520.

## Modules complete in this genome
  Phosphate acetyltransferase-acetate kinase pathway, acetyl-CoA => acetate (M00579)
